Organism: Pomatorhinus ruficollis. Proteins placed by automatic annotation (unreviewed entries).

Member: NADP-retinol dehydrogenase (EC 1.1.1.300). Genes: Rdh10 (PORRUF_R00887, A0A7L4IXX3)
  all-trans-retinol + NADP(+) = all-trans-retinal + NADPH + H(+) [RHEA:25033]

Pathway: retinol metabolism (cofactor metabolism) in Pomatorhinus ruficollis.
